Biotin biosynthesis in Hymenobacter wooponensis

Class: Cofactor biosynthesis. Proteins placed by automatic annotation (unreviewed entries).

Sub-pathway: 7,8-diaminononanoate from 8-amino-7-oxononanoate (SAM route)
Step 1 of 1: adenosylmethionine--8-amino-7-oxononanoate transaminase (EC 2.6.1.62). Genes: bioA (EU557_01630, A0A4Z0MSE4)
  (8S)-8-amino-7-oxononanoate + S-adenosyl-L-methionine = S-adenosyl-4-methylsulfanyl-2-oxobutanoate + (7R,8S)-7,8-diammoniononanoate [RHEA:16861]

Sub-pathway: biotin from 7,8-diaminononanoate
Step 1 of 2: dethiobiotin synthase (EC 6.3.3.3). Genes: bioD (EU557_01620, A0A4Z0MRP5)
  (7R,8S)-7,8-diammoniononanoate + CO2 + ATP = (4R,5S)-dethiobiotin + ADP + phosphate + 3 H(+) [RHEA:15805]
  (7R,8S)-8-amino-7-(carboxyamino)nonanoate + ATP = (4R,5S)-dethiobiotin + ADP + phosphate + H(+) [RHEA:63684]
Step 2 of 2: biotin synthase (EC 2.8.1.6). Genes: bioB (EU557_01605, A0A4Z0MST0)
  (4R,5S)-dethiobiotin + (sulfur carrier)-SH + 2 reduced [2Fe-2S]-[ferredoxin] + 2 S-adenosyl-L-methionine = (sulfur carrier)-H + biotin + 2 5'-deoxyadenosine + 2 L-methionine + 2 oxidized [2Fe-2S]-[ferredoxin] [RHEA:22060]
